UTP and CTP dephosphorylation I in Hypericibacter adhaerens
Subsystem of Hypericibacter-adhaerens (paromita98/RECONSTRUCTION-OF-GENOME-SCALE-METABOLIC-MODEL), a genome-scale metabolic model of Hypericibacter adhaerens. It holds 31 reactions and 17 genes.

1. ATP phosphohydrolase (protein-secreting) (rxn00062_c0), EC 7.1.2.2, 3.6.3.14
   H2O + ATP → Phosphate + H+ + ADP  (cytosol)
   Genes: NZ_CP042582_1_5217949_5216423 or NZ_CP042582_1_1174458_1175528 or NZ_CP042582_1_1185364_1184279 or NZ_CP042582_1_1493488_1494483 or NZ_CP042582_1_2163517_2164590 or NZ_CP042582_1_2177406_2176384 or NZ_CP042582_1_2292031_2292870 or NZ_CP042582_1_2459916_2458855 or NZ_CP042582_1_2898009_2897002 or NZ_CP042582_1_3239736_3238672 or NZ_CP042582_1_3393399_3392464 or NZ_CP042582_1_3405335_3406087 or NZ_CP042582_1_4635718_4634663 or NZ_CP042582_1_4856798_4857874 or NZ_CP042582_1_5208186_5207281 or NZ_CP042582_1_5802232_5801198

2. UTP phosphohydrolase (rxn00120_c0), EC 3.6.1.15
   H2O + UTP → Phosphate + H+ + UDP  (cytosol)

3. Adenosine 5'-monophosphate phosphohydrolase (rxn00132_c0), EC 3.1.3.5
   H2O + AMP → Phosphate + Adenosine  (cytosol)

4. GTP phosphohydrolase (vesicle-releasing) (rxn00241_c0), EC 3.6.1.15
   H2O + GTP → Phosphate + H+ + GDP  (cytosol)

5. Cytidine-5'-monophosphate phosphohydrolase (rxn00363_c0), EC 3.1.3.5
   H2O + CMP → Phosphate + Cytidine  (cytosol)

6. UTP:ammonia ligase(ADP-forming) (rxn00410_c0), EC 6.3.4.2
   NH3 + ATP + UTP → Phosphate + 2 H+ + ADP + CTP  (cytosol)
   Genes: NZ_CP042582_1_2542453_2540831

7. CTP phosphohydrolase (rxn00408_c0), EC 3.6.1.15
   H2O + CTP → Phosphate + H+ + CDP  (cytosol)

8. UTP:L-glutamine amido-ligase (ADP-forming) (rxn00412_c0), EC 6.3.4.2
   H2O + ATP + L-Glutamine + UTP → Phosphate + 2 H+ + ADP + L-Glutamate + CTP  (cytosol)
   Genes: NZ_CP042582_1_2542453_2540831

9. Thiamin diphosphate phosphohydrolase (rxn00436_c0), EC 3.6.1.15
   H2O + TPP → Phosphate + 2 H+ + Thiamine phosphate  (cytosol)

10. ITP phosphohydrolase (rxn00513_c0), EC 3.6.1.15
   H2O + ITP → Phosphate + H+ + IDP  (cytosol)

11. Uridine 5'-monophosphate phosphohydrolase (rxn00708_c0), EC 3.1.3.5
   H2O + UMP → Phosphate + Uridine  (cytosol)

12. Inosine 5'-monophosphate phosphohydrolase (rxn00831_c0), EC 3.1.3.5
   H2O + IMP → Phosphate + Inosine  (cytosol)

13. Guanosine 5'-monophosphate phosphohydrolase (rxn00913_c0), EC 3.1.3.5
   H2O + GMP → Phosphate + Guanosine  (cytosol)

14. Thymidylate 5'-phosphohydrolase (rxn01145_c0), EC 3.1.3.5
   H2O + dTMP → Phosphate + Thymidine  (cytosol)

15. 2'-Deoxycytidine 5'-monophosphate phosphohydrolase (rxn01218_c0), EC 3.1.3.5
   H2O + dCMP → Phosphate + Deoxycytidine  (cytosol)

16. 2'-Deoxyguanosine 5'-monophosphate phosphohydrolase (rxn01445_c0), EC 3.1.3.5
   H2O + dGMP → Phosphate + Deoxyguanosine  (cytosol)

17. 2'-Deoxyadenosine 5'-monophosphate phosphohydrolase (rxn01507_c0), EC 3.1.3.5
   H2O + dAMP → Phosphate + Deoxyadenosine  (cytosol)

18. 2'-Deoxyuridine 5'-monophosphate phosphohydrolase (rxn01521_c0), EC 3.1.3.5
   H2O + dUMP → Phosphate + Deoxyuridine  (cytosol)

19. NTP phosphohydrolase (rxn01666_c0), EC 3.6.1.15
   H2O + NTP → Phosphate + H+ + NDP  (cytosol)

20. Nicotinamide ribonucleotide phosphohydrolase (rxn01670_c0), EC 3.1.3.5
   H2O + Nicotinamide ribonucleotide → Phosphate + N-Ribosylnicotinamide  (cytosol)

21. dUTP nucleotidohydrolase (rxn01677_c0), EC 3.6.1.15
   H2O + dUTP → Phosphate + H+ + dUDP  (cytosol)

22. Xanthosine 5'-phosphate phosphohydrolase (rxn01961_c0), EC 3.1.3.5
   H2O + XMP → Phosphate + Xanthosine  (cytosol)

23. Nicotinate D-ribonucleotide phosphohydrolase (rxn02400_c0), EC 3.1.3.5
   H2O + Nicotinate ribonucleotide → Phosphate + Nicotinate D-ribonucleoside  (cytosol)

24. 5'-ribonucleotide phosphohydrolase (rxn05050_c0), EC 3.1.3.5
   H2O + 5'-Ribonucleotide → Phosphate + H+ + Ribonucleoside  (cytosol)

25. 5'-nucleotidase (dIMP) (rxn09010_c0), EC 3.1.3.5
   H2O + dIMP → Phosphate + Deoxyinosine  (cytosol)

26. nucleoside-triphosphatase (dITP) (rxn09011_c0), EC 3.6.1.15
   H2O + dITP → Phosphate + H+ + dIDP  (cytosol)

27. nucleoside-triphosphatase (XTP) (rxn09012_c0), EC 3.6.1.15
   H2O + XTP → Phosphate + H+ + XDP  (cytosol)

28. nucleoside triphosphate phosphohydrolase (rxn09516_c0), EC 3.6.1.15
   H2O + dGTP → Phosphate + H+ + dGDP  (cytosol)

29. nucleoside triphosphate phosphohydrolase (rxn10583_c0), EC 3.6.1.15
   H2O + dATP → Phosphate + H+ + dADP  (cytosol)

30. nucleoside triphosphate phosphohydrolase (rxn10584_c0), EC 3.6.1.15
   H2O + dCTP → Phosphate + H+ + dCDP  (cytosol)

31. NUCLEOSIDE-TRIPHOSPHATASE-RXN (rxn38189_c0), EC 3.6.1.15
   H2O + TTP → Phosphate + H+ + dTDP  (cytosol)